Pyridoxine 5'-phosphate biosynthesis in Phytopseudomonas punonensis

Class: Cofactor biosynthesis. Proteins placed by automatic annotation (unreviewed entries).

Sub-pathway: pyridoxine 5'-phosphate from D-erythrose 4-phosphate
Step 2 of 5: 4-phosphoerythronate dehydrogenase (EC 1.1.1.290). Genes: pdxB (SAMN05216288_2515, A0A1M7DNE6)
  4-phospho-D-erythronate + NAD(+) = (R)-3-hydroxy-2-oxo-4-phosphooxybutanoate + NADH + H(+) [RHEA:18829]
Step 3 of 5: phosphoserine transaminase (EC 2.6.1.52). Genes: serC (SAMN05216288_4500, A0A1M7M8M6)
  4-(phosphooxy)-L-threonine + 2-oxoglutarate = (R)-3-hydroxy-2-oxo-4-phosphooxybutanoate + L-glutamate [RHEA:16573]
  O-phospho-L-serine + 2-oxoglutarate = 3-phosphooxypyruvate + L-glutamate [RHEA:14329]
Step 4 of 5: 4-hydroxythreonine-4-phosphate dehydrogenase (EC 1.1.1.262). Genes: pdxA (SAMN05216288_4093, A0A1M7KR75)
  4-(phosphooxy)-L-threonine + NAD(+) = 3-amino-2-oxopropyl phosphate + CO2 + NADH [RHEA:32275]
Step 5 of 5: pyridoxine 5'-phosphate synthase (EC 2.6.99.2). Genes: pdxJ (SAMN05216288_2089, A0A1M7CCF3)
  3-amino-2-oxopropyl phosphate + 1-deoxy-D-xylulose 5-phosphate = pyridoxine 5'-phosphate + phosphate + 2 H2O + H(+) [RHEA:15265]
